Ubiquinone biosynthesis in Mangrovivirga cuniculi R1DC9

Genome GCF_005166025.1 (Bacteroidota); 4 of 9 orthologous groups present.

- UbiA, 4-hydroxybenzoate polyprenyltransferase (COG0382; EC 2.5.1.39): DCC35_RS00655 (WP_246070116.1, 235 aa), DCC35_RS03465 (WP_137089483.1, 288 aa)
- UbiH, 2-polyprenyl-6-methoxyphenol hydroxylase (COG0654; EC 1.14.13.240): DCC35_RS04985 (WP_137089746.1, 387 aa), DCC35_RS10205 (WP_137090693.1, 479 aa)
- AarF, Probable protein kinase of UbiI (COG0661): DCC35_RS16640 (WP_137091872.1, 444 aa)
- UbiG, 2-polyprenyl-6-hydroxyphenol methylase (COG2227; EC 2.1.1.222): DCC35_RS00480 (WP_137088928.1, 246 aa), DCC35_RS02120 (WP_137089235.1, 295 aa), DCC35_RS04695 (WP_137089699.1, 237 aa), DCC35_RS17620 (WP_137092038.1, 259 aa)
Not found in this genome: UbiC (COG3161), UbiD (COG0043), UbiX (COG0163), COQ7 (COG2941), COQ4 (COG5031)
